monoterpene biosynthesis

Organism: Zea mays CML247
Source: MaizeGDB_E2P2_CML247 E2P2 pathway table (computationally predicted pathway/genome database)

Identifier: PWY-3041
Synonyms: limonene biosynthesis; myrcene biosynthesis; (E)-β-ocimene biosynthesis
Pathway class: Monoterpenoid Biosynthesis; Generation of Precursor Metabolites and Energy
Linked pathways: geranyl diphosphate -> geranyl diphosphate biosynthesis
Evidence in the reference record: experimental
References: PMID 15299125, 10441373, 9442047

Summary (from the reference record of this pathway):
General Information : Terpenes comprise a very large class of plant secondary metabolites that serves a variety of different functions in basic and specialized metabolism. The majority of these compounds are likely to operate as direct defense agents because they often exhibit toxic and deterrent effects against plant pathogens and herbivores. However, since all monoterpenes, many sesquiterpenes and a few diterpenes have high vapor pressure at ambient temperature and volatize easily, these compounds could also act at a distance from the plant, serving as attractants or deterrents for pollinators and herbivores, or as signals released after damage by herbivores to attract their predators and parasitoids. In fact, volatile monterpenes and sesquiterpenes have frequently been shown to be emitted from flowers and other aerial parts of the plant, and their release is often developmentally regulated or induced by damage [PMID 12724546, 15310830, 14756770]. Curiously,volatile monoterpenes and sesquiterpenes have also been reported to be synthesized and accumulated in roots and rhizomes of various plant species [PMID 12214699]. As a consequence of their antimicrobial and antiherbivore activity, these substances may serve as direct defenses of below-ground tissue when they accumulate. Structural Information : Monoterpenes contain a 10-carbon backbone and are all synthesized from the common precursor geranyl diphosphate by the action of various monoterpene synthases. One characteristic feature of most terpene synthases (TPSs; monoterpenes, diterpenes, sesquiterpenes) is the formation of multiple products from a single substrate [PMID 9442047]. Comparative sequence analyses have shown that, within the same plant genome, TPSs making different products may be more similar to each other than TPSs making the same product in different species.

Steps:
1. geranyl diphosphate => (-)-β-pinene + diphosphate (EC 4.2.3.120; RXN-5107)
   no enzyme is linked to this step in the database
2. geranyl diphosphate => (4S)-limonene + diphosphate (EC 4.2.3.16; 4.2.3.16-RXN)
   no enzyme is linked to this step in the database
3. geranyl diphosphate => (E)-β-ocimene + diphosphate (EC 4.2.3.106; RXN-5109)
   no enzyme is linked to this step in the database
4. geranyl diphosphate => (-)-α-pinene + diphosphate (EC 4.2.3.119; RXN-5106)
   no enzyme is linked to this step in the database
5. geranyl diphosphate => sabinene + diphosphate (EC 4.2.3; RXN-5103)
   no enzyme is linked to this step in the database
6. geranyl diphosphate => terpinolene + diphosphate (EC 4.2.3.113; RXN-5108)
   no enzyme is linked to this step in the database
   follows step 1
7. geranyl diphosphate => (+)-camphene + diphosphate (EC 4.2.3.116; RXN-8576)
   no enzyme is linked to this step in the database
8. geranyl diphosphate + H2O => 1,8-cineole + diphosphate (EC 4.2.3.108; RXN-12980)
   no enzyme is linked to this step in the database
9. geranyl diphosphate => (Z)-β-ocimene + diphosphate (EC 4.2.3; RXN-5123)
   no enzyme is linked to this step in the database
10. geranyl diphosphate => β-myrcene + diphosphate (EC 4.2.3.15; RXN-5110)
   enzyme: myrcene synthase, encoded by Zm00023ab306670

Genes (1): Zm00023ab306670
